L-tyrosine biosynthesis II

Organism: Musa balbisiana
Source: MbalbisianaCyc enzyme list, placed on PMN pathways by enzyme name (computationally predicted pathway/genome database)

Steps:
1. chorismate => prephenate (EC 5.4.99.5; CHORISMATEMUT-RXN)
   enzyme: chorismate mutase, encoded by ITC1587_BCHR9_G26180, ITC1587_BCHR7_G19022, ITC1587_BCHR4_G11577, ITC1587_BCHR5_G11787
2. prephenate + L-glutamate <=> L-arogenate + 2-oxoglutarate (EC 2.6.1.79; PREPHENATE-TRANSAMINE-RXN)
   no enzyme is linked to this step in the database
3. L-arogenate + NADP+ => L-tyrosine + CO2 + NADPH (EC 1.3.1.78; RXN-5682)
   enzyme: arogenate dehydrogenase, encoded by ITC1587_BCHR5_G14221, ITC1587_BCHR6_G15035, ITC1587_BCHR6_G18368, ITC1587_BCHR6_G18369, ITC1587_BCHR6_G18370, ITC1587_BCHR9_G25818

Genes (10): ITC1587_BCHR9_G26180, ITC1587_BCHR7_G19022, ITC1587_BCHR4_G11577, ITC1587_BCHR5_G11787, ITC1587_BCHR5_G14221, ITC1587_BCHR6_G15035, ITC1587_BCHR6_G18368, ITC1587_BCHR6_G18369, ITC1587_BCHR6_G18370, ITC1587_BCHR9_G25818

Identifier: PWY-3461
Synonyms: pretyrosine pathway
Pathway class: L-tyrosine Biosynthesis
Part of: superpathway of L-phenylalanine and L-tyrosine biosynthesis
Linked pathways: chorismate -> chorismate biosynthesis I
Evidence in the reference record: computational

Summary (from the reference record of this pathway):
The three aromatic amino acids, tryptophan, tyrosine, and phenylalanine, derived from the common precursor chorismate, are not only constituents of proteins but also precursors of many secondary metabolites found in plants. There are two possible routes to synthesize tyrosine from the intermediate prephenate: via arogenate by the activity of prephenate aminotransferase or via p-hydroxyphenylpyruvate by the activity of prephenate dehydrogenase. The p-hydroxyphenylpyruvate route has been confirmed in many microorganisms including E.coli and yeast. However, compiling evidence suggests that many plants employ the arogenate route. The alternative p-hydroxyphenylpyruvate route cannot be completely ruled out for plants based on the facts: 1) early studies detected prephenate dehydrogenase activity in mung bean shoots[PMID 4379953], 2) the Arabidopsis arogenate dehydrogenase TyrAAT2 presents a weak prephenate dehydrogenase activity[PMID 12354106], even though the high Km for prephenate and low specific activity of prephenate dehydrogenase reaction indicates the reaction is unlikely physiologically significant. The two alternative routes have been reported co-exist in many other microorganisms. Arogenate is the branch-point and the immediate precursor for the synthesis of both tyrosine and phenylalanine. Arogenate dehydrogenase is the key enzyme channeling arogenate towards tyrosine synthesis. Its activity is strongly feedback inhibited by tyrosine. The Arabidopsis arogenate dehydrogenase is strictly NADP-dependent, whereas the maize enzyme is strictly NAD-dependent[PMID 12354106].
